MapMan bin: Photosynthesis > photophosphorylation > chlororespiration > NADH dehydrogenase-like (NDH) complex > electron donor-binding subcomplex E > component NdhT
Species: Oryza brachyantha
Database: MapMan bin assignment (PLAZA 5.0)
Identifier: 1.1.8.1.5.2
Parent bin: Photosynthesis > photophosphorylation > chlororespiration > NADH dehydrogenase-like (NDH) complex > electron donor-binding subcomplex E

Genes assigned to this bin (1):
- LOC102716077 (NAD(P)H-quinone oxidoreductase subunit T, chloroplastic)
